# DNA damage response > homologous recombination repair (HR) > exonuclease (EXO1)

Organism: Punica granatum
Source: MapMan bin assignment (PLAZA 5.0)

Genes assigned to this bin (1):
- PGR083G1787

Identifier: 14.3.4
Parent bin: DNA damage response > homologous recombination repair (HR)
